Riboflavin metabolism - Candidatus Bandiella numerosa
KEGG pathway bnu00740
Organism: Candidatus Bandiella numerosa (Prokaryotes > Bacteria > Alphaproteobacteria > Bandiella)
The steps and any description are KEGG's general ones. This genome's genes are matched to them by orthology.
Class: Metabolism > Metabolism of cofactors and vitamins

Riboflavin biosynthesis, plants and bacteria, GTP => riboflavin/FMN/FAD (module M00125, partly present):
1. GTP => 2,5-Diamino-6-(5-phospho-D-ribosylamino)pyrimidin-4(3H)-one. GTP + 4 H2O <=> Formate + 2,5-Diamino-6-(5-phospho-D-ribosylamino)pyrimidin-4(3H)-one + 2 Orthophosphate (R00425, EC 3.5.4.25). Catalysed by GTP cyclohydrolase II: N3Z17_02490; 3,4-dihydroxy 2-butanone 4-phosphate synthase / GTP cyclohydrolase II: ribB (N3Z17_03805).
2. 2,5-Diamino-6-(5-phospho-D-ribosylamino)pyrimidin-4(3H)-one => 5-Amino-6-(5'-phosphoribosylamino)uracil. 2,5-Diamino-6-(5-phospho-D-ribosylamino)pyrimidin-4(3H)-one + H2O <=> 5-Amino-6-(5'-phosphoribosylamino)uracil + Ammonia (R03459, EC 3.5.4.26). Catalysed by diaminohydroxyphosphoribosylaminopyrimidine deaminase / 5-amino-6-(5-phosphoribosylamino)uracil reductase: ribD (N3Z17_03055).
3. 5-Amino-6-(5'-phosphoribosylamino)uracil => 5-Amino-6-(5'-phospho-D-ribitylamino)uracil. 5-Amino-6-(5'-phospho-D-ribitylamino)uracil + NADP+ <=> 5-Amino-6-(5'-phosphoribosylamino)uracil + NADPH + H+ (R03458, EC 1.1.1.193). Catalysed by diaminohydroxyphosphoribosylaminopyrimidine deaminase / 5-amino-6-(5-phosphoribosylamino)uracil reductase: ribD.
4. 5-Amino-6-(5'-phospho-D-ribitylamino)uracil => 5-Amino-6-(1-D-ribitylamino)uracil. Reaction R07280. No gene is listed for this step.
5. New starting compound: D-Ribulose 5-phosphate => L-3,4-Dihydroxybutan-2-one 4-phosphate. D-Ribulose 5-phosphate <=> L-3,4-Dihydroxybutan-2-one 4-phosphate + Formate (R07281, EC 4.1.99.12). Catalysed by 3,4-dihydroxy 2-butanone 4-phosphate synthase: ribB.
6. 5-Amino-6-(1-D-ribitylamino)uracil + L-3,4-Dihydroxybutan-2-one 4-phosphate => 6,7-Dimethyl-8-(D-ribityl)lumazine. 5-Amino-6-(1-D-ribitylamino)uracil + L-3,4-Dihydroxybutan-2-one 4-phosphate <=> 6,7-Dimethyl-8-(D-ribityl)lumazine + 2 H2O + Orthophosphate (R04457, EC 2.5.1.78). Catalysed by 6,7-dimethyl-8-ribityllumazine synthase: ribH (N3Z17_01860).
7. 6,7-Dimethyl-8-(D-ribityl)lumazine => Riboflavin. 2 6,7-Dimethyl-8-(D-ribityl)lumazine <=> Riboflavin + 5-Amino-6-(1-D-ribitylamino)uracil (R00066, EC 2.5.1.9). Catalysed by riboflavin synthase: N3Z17_06090.
8. Riboflavin => FMN. ATP + Riboflavin <=> ADP + FMN (R00549, EC 2.7.1.26). Catalysed by riboflavin kinase / FMN adenylyltransferase: N3Z17_06455.
9. FMN => FAD. ATP + FMN <=> Diphosphate + FAD (R00161, EC 2.7.7.2). Catalysed by riboflavin kinase / FMN adenylyltransferase: N3Z17_06455.

Further reactions:
Prenol => Dimethylallyl phosphate. Prenol + ATP <=> Dimethylallyl phosphate + ADP (R12897, EC 2.7.1.-). Catalysed by hydroxyethylthiazole kinase: thiM (N3Z17_01525).
